UDP-N-acetyl-alpha-D-glucosamine biosynthesis in Aspergillus neoniger CBS 115656

Class: Nucleotide-sugar biosynthesis. Proteins placed by automatic annotation (unreviewed entries).

Sub-pathway: N-acetyl-alpha-D-glucosamine 1-phosphate from alpha-D-glucosamine 6-phosphate (route I)
Step 1 of 2: glucosamine-phosphate N-acetyltransferase (EC 2.3.1.4). Genes: BO87DRAFT_376921 (A0A318YIC4)
  D-glucosamine 6-phosphate + acetyl-CoA = N-acetyl-D-glucosamine 6-phosphate + CoA + H(+) [RHEA:10292]
Step 2 of 2: phosphoacetylglucosamine mutase (EC 5.4.2.3). Genes: BO87DRAFT_380962 (A0A318YL12)
  N-acetyl-alpha-D-glucosamine 1-phosphate = N-acetyl-D-glucosamine 6-phosphate [RHEA:23804]

Sub-pathway: alpha-D-glucosamine 6-phosphate from D-fructose 6-phosphate
Step 1 of 1: glutamine--fructose-6-phosphate transaminase (isomerizing) (EC 2.6.1.16). Genes: BO87DRAFT_380508 (A0A318Y6R5), BO87DRAFT_445514 (A0A318YZ12)
  D-fructose 6-phosphate + L-glutamine = D-glucosamine 6-phosphate + L-glutamate [RHEA:13237]

Not placed at a step:
Other members. Genes: BO87DRAFT_461913 (A0A318YEF2)
